Pathway: Proteasome - Trypanosoma cruzi
KEGG pathway tcr03050
Organism: Trypanosoma cruzi (Eukaryotes > Protists > Euglenozoa > Kinetoplasts)
Genes are placed on KEGG's reference pathway by orthology. The organism may not use every step.
Class: Genetic Information Processing > Folding, sorting and degradation

The proteasome is a protein-destroying apparatus involved in many essential cellular functions, such as regulation of cell cycle, cell differentiation, signal transduction pathways, antigen processing for appropriate immune responses, stress signaling, inflammatory responses, and apoptosis. It is capable of degrading a variety of cellular proteins in a rapid and timely fashion and most substrate proteins are modified by ubiquitin before their degradation by the proteasome. The proteasome is a large protein complex consisting of a proteolytic core called the 20S particle and ancillary factors that regulate its activity in various ways. The most common form is the 26S proteasome containing one 20S core particle and two 19S regulatory particles that enable the proteasome to degrade ubiquitinated proteins by an ATP-dependent mechanism. Another form is the immunoproteasome containing two 11S regulatory particles, PA28 alpha and PA28 beta, which are induced by interferon gamma under the conditions of intensified immune response. Other regulatory particles include PA28 gamma and PA200. Although PA28 gamma also belongs to a family of activators of the 20S proteasome, it is localized within the nucleus and forms a homoheptamer. PA28 gamma has been implicated in the regulation of cell cycle progression and apoptosis. PA200 has been identified as a large nuclear protein that stimulates proteasomal hydrolysis of peptides.

## Genes
508355.150: proteasome regulatory non-ATPase subunit 3 [K03033]
506743.150: proteasome 26S non-ATPase subunit 9 [K06693]
506977.90: proteasome regulatory non-ATPase subunit 5 [K03035]
508741.300: proteasome regulatory non-ATPase subunit 6 [K03036]
508707.90: proteasome regulatory non-ATPase subunit 7 [K03037]
509649.30: proteasome regulatory non-ATPase subunit 8 [K03038]
511285.90: proteasome regulatory non-ATPase subunit 8 [K03038]
511365.70: proteasome regulatory non-ATPase subunit [K03039]
503697.9: proteasome regulatory non-ATPase subunit 11 [K03030]
509627.30: proteasome regulatory non-ATPase subunit 11 [K03030]
509489.29: proteasome regulatory non-ATP-ase subunit [K03031]
511725.10: proteasome regulatory non-ATPase subunit [K03031]
509611.160: proteasome regulatory non-ATPase subunit [K03029]
510855.40: proteasome regulatory non-ATPase subunit [K03029]
504221.20: 26S proteasome regulatory non-ATPase subunit [K03028]
508409.9: 26S proteasome regulatory non-ATPase subunit [K03028]
510901.150: proteasome regulatory non-ATPase subunit 2 [K03032]
510763.40: hypothetical protein [K06691]
506857.90: proteasome regulatory ATPase subunit 1 [K03061]
509207.160: proteasome regulatory ATPase subunit 1 [K03061]
511047.50: proteasome regulatory ATPase subunit 2 [K03062]
511859.180: proteasome regulatory ATPase subunit 2 [K03062]
504147.200: proteasome regulatory ATPase subunit [K03066]
510265.20: 26S protease regulatory subunit [K03064]
510311.70: 26S protease regulatory subunit [K03064]
506859.20: proteasome regulatory ATPase subunit 5 [K03065]
511813.30: proteasome regulatory ATPase subunit 5 [K03065]
507603.200: proteasome regulatory ATPase subunit 3 [K03063]
509429.270: proteasome regulatory ATPase subunit 3 [K03063]
506885.350: proteasome alpha 1 subunit [K02730; EC 3.4.25.1]
510729.70: proteasome alpha 1 subunit [K02730; EC 3.4.25.1]
416883.18: proteasome alpha 2 subunit [K02726; EC 3.4.25.1]
504069.10: proteasome alpha 2 subunit [K02726; EC 3.4.25.1]
504213.120: proteasome alpha 3 subunit [K02728; EC 3.4.25.1]
506985.30: proteasome alpha 3 subunit [K02728; EC 3.4.25.1]
503613.20: proteasome alpha 7 subunit [K02731; EC 3.4.25.1]
511165.70: proteasome alpha 7 subunit [K02731; EC 3.4.25.1]
504069.53: proteasome alpha 5 subunit [K02729; EC 3.4.25.1]
511145.43: proteasome alpha 5 subunit [K02729; EC 3.4.25.1]
506167.40: proteasome alpha 1 subunit [K02725; EC 3.4.25.1]
506327.10: proteasome alpha 1 subunit [K02725; EC 3.4.25.1]
507775.50: proteasome alpha 7 subunit [K02727; EC 3.4.25.1]
511867.50: proteasome alpha 7 subunit [K02727; EC 3.4.25.1]
507603.40: proteasome beta-1 subunit [K02738; EC 3.4.25.1]
509429.110: proteasome beta-1 subunit [K02738; EC 3.4.25.1]
508461.430: proteasome beta 2 subunit [K02739; EC 3.4.25.1]
506779.50: proteasome beta 3 subunit [K02735; EC 3.4.25.1]
511153.140: proteasome beta 3 subunit [K02735; EC 3.4.25.1]
503891.100: proteasome beta 2 subunit [K02734; EC 3.4.25.1]
510287.30: proteasome beta 2 subunit [K02734; EC 3.4.25.1]
503781.70: proteasome beta 5 subunit [K02737; EC 3.4.25.1]
507639.40: proteasome beta 5 subunit [K02737; EC 3.4.25.1]
507521.50: proteasome beta 6 subunit [K02732; EC 3.4.25.1]
508577.160: proteasome beta 6 subunit [K02732; EC 3.4.25.1]
510689.30: proteasome beta 7 subunit [K02736; EC 3.4.25.1]
